Propionibacteriaceae bacterium Y2011

Carbohydrate-active enzymes of this genome, by CAZy family (locus or protein name [GenBank protein]).
Taxonomy ID: 3405425
Lineage: cellular organisms; Bacteria; Bacillati; Actinomycetota; Actinomycetes; Propionibacteriales; Propionibacteriaceae; Carbonicoccus
Glycoside Hydrolases (GH) in 73 proteins; GlycosylTransferases (GT) in 23 proteins; Polysaccharide Lyases (PL) in 22 proteins; Carbohydrate Esterases (CE) in 6 proteins; Carbohydrate-Binding Modules (CBM) in 13 proteins

GH1 (1): ACQBAU_17765 [XSS46276.1]
GH2 (2): ACQBAU_14960 [XSS45751.1]; ACQBAU_08160 [XSS47979.1]
GH3 (5): ACQBAU_04760 [XSS47344.1]; ACQBAU_03220 [XSS47056.1]; ACQBAU_05345 [XSS47452.1]; ACQBAU_17255 [XSS46180.1]; ACQBAU_12155 [XSS45231.1]
GH13 (4): ACQBAU_15455 (TreZ) [XSS45845.1]; ACQBAU_11950 [XSS45193.1]; ACQBAU_15260 (TreY) [XSS45808.1]; ACQBAU_08695 [XSS48080.1]
GH15 (1): ACQBAU_01575 [XSS46749.1]
GH20 (1): ACQBAU_10170 [XSS44870.1]
GH33 (4): ACQBAU_15710 [XSS45885.1]; ACQBAU_16725 [XSS46079.1]; ACQBAU_17820 [XSS46286.1]; ACQBAU_15715 [XSS45886.1]
GH35 (1): ACQBAU_04830 [XSS47358.1]
GH38 (2): ACQBAU_14875 [XSS45736.1]; ACQBAU_07600 [XSS47870.1]
GH43 (2): ACQBAU_14995 [XSS45758.1]; ACQBAU_02640 [XSS46944.1]
GH63 (1): ACQBAU_15405 [XSS45836.1]
GH65 (1): ACQBAU_03325 [XSS48222.1]
GH67 (1): ACQBAU_10455 [XSS44926.1]
GH76 (1): ACQBAU_10595 [XSS44952.1]
GH78 (3): ACQBAU_17960 [XSS46312.1]; ACQBAU_17930 [XSS46307.1]; ACQBAU_16715 [XSS46077.1]
GH105 (1): ACQBAU_01155 [XSS46670.1]
GH106 (1): ACQBAU_02455 [XSS46911.1]
GH109 (2): ACQBAU_18130 [XSS46346.1]; ACQBAU_00870 [XSS46616.1]
GH123 (3): ACQBAU_00085 (fragment) [XSS46467.1]; ACQBAU_00560 [XSS46555.1]; ACQBAU_11970 [XSS45197.1]
GH136 (1): ACQBAU_04395 [XSS47279.1]
GH151 (1): ACQBAU_16905 [XSS46115.1]
GH154 (1): ACQBAU_17925 [XSS46306.1]
GH156 (1): ACQBAU_15780 [XSS45899.1]
GH163 (15): ACQBAU_11910 [XSS45186.1]; ACQBAU_17045 [XSS46142.1]; ACQBAU_01145 [XSS46668.1]; ACQBAU_17350 [XSS46198.1]; ACQBAU_17310 [XSS46191.1]; ACQBAU_14535 [XSS45674.1]; ACQBAU_06045 [XSS47585.1]; ACQBAU_05365 [XSS47456.1]; ACQBAU_00835 [XSS46609.1]; ACQBAU_07080 [XSS47776.1]; ACQBAU_10210 [XSS44878.1]; ACQBAU_03560 [XSS47119.1]; ACQBAU_02845 (fragment) [XSS46982.1]; ACQBAU_03555 [XSS47118.1]; ACQBAU_08075 [XSS47963.1]
GH171 (1): ACQBAU_05350 [XSS47453.1]
GH172 (1): ACQBAU_11490 [XSS45113.1]
GH176 (1): ACQBAU_13015 [XSS45394.1]
GH184 (2): ACQBAU_13555 [XSS45496.1]; ACQBAU_05370 [XSS47457.1]
GH185 (1): ACQBAU_02495 [XSS46919.1]
GHnc (7): ACQBAU_17370 [XSS46202.1]; ACQBAU_04495 [XSS47298.1]; ACQBAU_02295 (fragment) [XSS46879.1]; ACQBAU_15970 [XSS45935.1]; ACQBAU_01435 [XSS46725.1]; ACQBAU_02190 (fragment) [XSS46858.1]; ACQBAU_01365 [XSS46712.1]
GHnc+CBM50 (1): ACQBAU_02575 [XSS46935.1]
GT1 (1): ACQBAU_16930 [XSS46120.1]
GT2 (5): ACQBAU_09595 [XSS44763.1]; ACQBAU_02880 [XSS46989.1]; ACQBAU_14100 [XSS45593.1]; ACQBAU_13055 [XSS45401.1]; ACQBAU_05560 [XSS47494.1]
GT4 (6): ACQBAU_02875 (fragment) [XSS46988.1]; ACQBAU_10005 [XSS44842.1]; ACQBAU_06135 [XSS47603.1]; ACQBAU_14850 [XSS45731.1]; ACQBAU_05430 (GlgA) [XSS47468.1]; ACQBAU_09875 [XSS44816.1]
GT20 (1): ACQBAU_12175 [XSS45235.1]
GT28 (1): ACQBAU_06445 (MurG) [XSS47660.1]
GT39 (1): ACQBAU_04470 [XSS48228.1]
GT51 (2): ACQBAU_00745 [XSS46591.1]; ACQBAU_02100 [XSS46840.1]
GT87 (3): ACQBAU_12120 [XSS45226.1]; ACQBAU_05550 [XSS47492.1]; ACQBAU_10955 [XSS45016.1]
GT119 (2): ACQBAU_00950 [XSS48208.1]; ACQBAU_06440 (FtsW) [XSS47659.1]
GTnc (1): ACQBAU_05595 [XSS47501.1]
PL6 (2): ACQBAU_03345 [XSS47078.1]; ACQBAU_09260 (fragment) [XSS48187.1]
PL8 (4): ACQBAU_03950 [XSS47194.1]; ACQBAU_15385 [XSS45832.1]; ACQBAU_03810 [XSS47168.1]; ACQBAU_13395 [XSS45467.1]
PL8+CBM96 (1): ACQBAU_06335 [XSS47640.1]
PL15 (1): ACQBAU_15525 [XSS45855.1]
PL17 (3): ACQBAU_18485 [XSS46412.1]; ACQBAU_08030 [XSS47954.1]; ACQBAU_03160 [XSS47045.1]
PL33 (1): ACQBAU_07175 [XSS47794.1]
PL35+CBM96 (1): ACQBAU_04975 [XSS47385.1]
PLnc (7): ACQBAU_10425 [XSS44920.1]; ACQBAU_18665 [XSS46446.1]; ACQBAU_16435 [XSS46024.1]; ACQBAU_14300 [XSS45629.1]; ACQBAU_03525 [XSS47112.1]; ACQBAU_18370 [XSS46391.1]; ACQBAU_18080 [XSS46336.1]
PLnc+CBM84 (1): ACQBAU_06970 [XSS47757.1]
CE7 (1): ACQBAU_02720 [XSS46959.1]
CE9 (2): ACQBAU_04095 (NagA) [XSS47223.1]; ACQBAU_11395 [XSS45094.1]
CE14 (2): ACQBAU_04820 (McA) [XSS47356.1]; ACQBAU_05310 (MshB) [XSS47445.1]
CE15 (1): ACQBAU_15705 [XSS45884.1]
CBM32 (1): ACQBAU_18420 [XSS46401.1]
CBM48+GH13 (2): ACQBAU_08705 (GlgX) [XSS48082.1]; ACQBAU_08685 (GlgB) [XSS48078.1]
CBM50 (2): ACQBAU_18210 [XSS46361.1]; ACQBAU_13215 [XSS45433.1]
CBM66+PL9 (1): ACQBAU_16040 [XSS45947.1]
CBM84 (1): ACQBAU_17345 [XSS46197.1]
CBM96 (1): ACQBAU_07725 [XSS47895.1]
CBMnc+GH163+CBMnc (1): ACQBAU_07040 (fragment) [XSS47770.1]